# 8 > 2 > 2 > 7 > 3

Organism: Solanum tuberosum
Source: MapMan bin assignment (Mercator4 v7, UniTato)

Genes assigned to this bin (7):
- Soltu.DM.03G028820
- Soltu.DM.03G028830
- Soltu.DM.03G028840
- Soltu.DM.05G001530
- Soltu.DM.05G001540
- Soltu.DM.05G001550
- Soltu.DM.12G021900

Identifier: 8.2.2.7.3
Parent bin: 8 > 2 > 2 > 7
